# Nonribosomal peptide structures - Mariniblastus fucicola
KEGG pathway mff01054
Organism: Mariniblastus fucicola (Prokaryotes > Bacteria > Planctomycetota > Mariniblastus)
Genes are placed on KEGG's reference pathway by orthology. The organism may not use every step.
Class: Metabolism > Metabolism of terpenoids and polyketides

Genes
* racX (MFFC18_13590): putative amino-acid racemase [K01779; EC 5.1.1.13]
